# Lipid metabolism > glycerolipid biosynthesis > phosphatidylethanolamine > CDP-ethanolamine pathway > ethanolamine kinase

Organism: Sorghum bicolor
Source: MapMan bin assignment (PLAZA 5.0)

Genes assigned to this bin (1):
- LOC8062737 (probable ethanolamine kinase)

Identifier: 5.2.4.1.2
Parent bin: Lipid metabolism > glycerolipid biosynthesis > phosphatidylethanolamine > CDP-ethanolamine pathway
